# Flagellar assembly - Keratinibaculum paraultunense
KEGG pathway kpar02040
Organism: Keratinibaculum paraultunense (Prokaryotes > Bacteria > other Bacillota > Keratinibaculum)
The steps and any description are KEGG's general ones. This genome's genes are matched to them by orthology.
Class: Cellular Processes > Cell motility

## Genes
fliE (JL105_05450): flagellar hook-basal body complex protein FliE [K02408]
fliF (JL105_05445): flagellar M-ring protein FliF [K02409]
fliG (JL105_05440): flagellar motor switch protein FliG [K02410]
JL105_05435: hypothetical protein [K02411]
fliI (JL105_05430): flagellar protein export ATPase FliI [K02412; EC 7.4.2.8]
fliJ (JL105_05425): flagellar export protein FliJ [K02413]
JL105_05415: flagellar hook-length control protein FliK [K02414]
JL105_05380: flagellar basal body-associated FliL family protein [K02415]
fliY (JL105_05370): flagellar motor switch phosphatase FliY [K02417]
JL105_05360: flagellar biosynthetic protein FliO [K02418]
fliP (JL105_05355): flagellar type III secretion system pore protein FliP [K02419]
fliQ (JL105_05350): flagellar biosynthesis protein FliQ [K02420]
fliR (JL105_05345): flagellar type III secretion system protein FliR [K02421]
flhA (JL105_05335): flagellar biosynthesis protein FlhA [K02400]
flhB (JL105_05340): flagellar biosynthesis protein FlhB [K02401]
flgB (JL105_05460): flagellar basal body rod protein FlgB [K02387]
flgC (JL105_05455): flagellar basal body rod protein FlgC [K02388]
JL105_05410: hypothetical protein [K02389]
JL105_05400: flagellar hook protein FlgE [K02390]
JL105_08215: flagellar hook-basal body protein [K02391]
flgG (JL105_08210): flagellar basal-body rod protein FlgG [K02392]
JL105_08205: rod-binding protein [K02395]
flgK (JL105_08090): flagellar hook-associated protein FlgK [K02396]
flgK (JL105_08095): flagellar hook-associated protein FlgK [K02396]
flgL (JL105_08085): flagellar hook-associated protein FlgL [K02397]
JL105_00435: flagellin [K02406]
hag (JL105_08060): flagellin Hag [K02406]
fliD (JL105_01725): flagellar filament capping protein FliD [K02407]
fliS (JL105_01730): flagellar export chaperone FliS [K02422]
JL105_05390: flagellar motor protein [K02556]
JL105_05385: flagellar motor protein MotB [K02557]
flgM (JL105_08105): flagellar biosynthesis anti-sigma factor FlgM [K02398]
rpoD (JL105_04065): RNA polymerase sigma factor RpoD [K03086]
JL105_08960: RNA polymerase sigma factor RpoD/SigA [K03086]
rpoD (JL105_10680): RNA polymerase sigma factor RpoD [K03086]
rpoN (JL105_02755): RNA polymerase factor sigma-54 [K03092]
JL105_05290: FliA/WhiG family RNA polymerase sigma factor [K02405]
